Organism: Baudoinia panamericana UAMH 10762. Proteins placed by automatic annotation (unreviewed entries).

Sub-pathway: (S)-malate from isocitrate
Step 2 of 2: malate synthase (EC 2.3.3.9). Genes: BAUCODRAFT_73999 (M2MDW5)
  glyoxylate + acetyl-CoA + H2O = (S)-malate + CoA + H(+) [RHEA:18181]

Pathway: glyoxylate cycle (carbohydrate metabolism) in Baudoinia panamericana UAMH 10762.
